Organism: Rattus norvegicus

Ligands in cell-cell communication lists:
1. Nxnl1: listed by ConnectomeDB2025; inferred from the human pair; PMID 25957687
2. Ppia (Peptidyl-prolyl cis-trans isomerase A): listed by ConnectomeDB2025; inferred from the human pair; PMID 22631225
3. S100a9 (Protein S100-A9): listed by ConnectomeDB2025; inferred from the human pair; PMID 27388991

Receptor: Bsg
Protein name: Basigin